Respiration in Lactobacillus ingluviei str Autruche 4
Subsystem of AGORA2 Lactobacillus ingluviei str Autruche 4, a genome-scale metabolic model of Lactobacillus ingluviei str Autruche 4, version 2.01. It holds 7 reactions and 10 genes.
Reactions are grouped by the subsystem they have in other AGORA2 strains.

reaction | equation | compartment | EC | gene rule | PMID
ATPS4: ATP synthase (four protons for one ATP) | ADP [cytoplasm] + 4 H+ [extracellular] + phosphate [cytoplasm] => ATP [cytoplasm] + H2O [cytoplasm] + 3 H+ [cytoplasm] | several | 3.6.3.14 | BN54_RS01170 and BN54_RS01185 and unknown gene and BN54_RS01175 and unknown genes and BN54_RS01165 and BN54_RS01180 and unknown gene | -
CYTBD: cytochrome oxidase bd (ubiquinol-8: 2 protons) | 2 H+ [cytoplasm] + 0.5 O2 [cytoplasm] + Ubiquinol-8 [cytoplasm] => H2O [cytoplasm] + 2 H+ [extracellular] + Ubiquinone-8 [cytoplasm] | several | 1.10.3.14 | (BN54_RS02735 and BN54_RS02740) or (BN54_RS02730 and unknown genes and BN54_RS02725 and unknown genes | -
HYD1: hydrogenase (ubiquinone-8: 2 protons) | Hydrogen [cytoplasm] + 2 H+ [cytoplasm] + Ubiquinone-8 [cytoplasm] => 2 H+ [extracellular] + Ubiquinol-8 [cytoplasm] | several | 1.12.99.6 | unknown genes and BN54_RS02740 and unknown genes | -
NADH5: NADH dehydrogenase (ubiquinone-8 ) | H+ + NADH + Ubiquinone-8 => NAD+ + Ubiquinol-8 | cytoplasm | 1.6.5.3 | BN54_RS02745 | -
NADH9: NADH dehydrogenase (demethylmenaquinone-8 & 0 protons) | 2-Demethylmenaquinone 8 + H+ + NADH => 2-Demethylmenaquinol 8 + NAD+ | cytoplasm | 1.6.5.3 | BN54_RS02745 | -
CYTBD2: cytochrome oxidase bd (menaquinol-8: 2 protons) | 2 H+ [cytoplasm] + Menaquinol 8 [cytoplasm] + 0.5 O2 [cytoplasm] => H2O [cytoplasm] + 2 H+ [extracellular] + Menaquinone 8 [cytoplasm] | several | 1.10.3.12 | BN54_RS02740 or BN54_RS02735 | -
NADH10: NADH dehydrogenase (menaquinone-8 & 0 protons) | H+ + Menaquinone 8 + NADH => Menaquinol 8 + NAD+ | cytoplasm | 1.6.5.3 | BN54_RS02745 | -